Pathway: Sulfur relay system - Mycteria americana (wood stork)
KEGG pathway mame04122
Organism: Mycteria americana (wood stork) (Eukaryotes > Animals > Birds > other Neoaves)
Derived from the reference map by orthology, which does not show that the pathway is active here.
Only part of this genome's gene assignments is listed here.
Class: Genetic Information Processing > Folding, sorting and degradation

Ubiquitin and ubiquitin-like proteins (Ubls) are signalling messengers that control many cellular functions, such as cell proliferation, apoptosis, and DNA repair. It is suggested that Ub-protein modification evolved from prokaryotic sulfurtransfer systems. Molybdenum cofactor (Moco) and thiamin are sulfur-containing cofactors whose biosynthesis includes a key sulfur transfer step that uses unique sulfur carrier proteins, MoaD and ThiS. Ubiquitin, MoaD, and ThiS are all structurally related proteins whose C-termini are activated through adenylation by homologous E1-like enzymes. s2T biosynthesis may share similar chemistry with Moco and thiamin synthesis. In Saccharomyces cerevisiae, Urm1 and Uba4 function as part of a ubl protein conjugation system, though they have sequence homology to bacterial sulfur-transfer enzymes and the ability to function in sulfur transfer.

Interactions and regulation (reference wiring, genes placed by orthology):
* Key: -> activation, -| inhibition, => induced expression, =| repressed expression, --- binding, -+- dissociation, ..> indirect effect, -/- lost interaction, ... state change.
* NFS1 -> MPST/142409593 [TST]
* MPST/142409593 [TST] -> MOCS3
* NFS1 -> MOCS3
* URM1 -> MOCS3
* 142421626 [MOCS2B] --- MOCS3; 142421628 [MOCS2A]

Genes:
* MPST (142409576): thiosulfate/3-mercaptopyruvate sulfurtransferase [K01011; EC 2.8.1.1, 2.8.1.2]
* 142409593: thiosulfate/3-mercaptopyruvate sulfurtransferase [K01011; EC 2.8.1.1, 2.8.1.2]
* 142421626: molybdopterin synthase catalytic subunit [K03635; EC 2.8.1.12]
* NFS1 (142416968): cysteine desulfurase [K04487; EC 2.8.1.7]
* MOCS3 (142417111): adenylyltransferase and sulfurtransferase [K11996; EC 2.7.7.80, 2.8.1.11]
* URM1 (142418204): ubiquitin related modifier 1 [K12161]
* CTU2 (142414155): cytoplasmic tRNA 2-thiolation protein 2 [K14169]
* 142421628: molybdopterin synthase sulfur carrier subunit [K21232]
